Coenzyme A biosynthesis in Motiliproteus coralliicola

Class: Cofactor biosynthesis. Proteins placed by automatic annotation (unreviewed entries).

Sub-pathway: CoA from (R)-pantothenate
Step 1 of 5: pantothenate kinase (EC 2.7.1.33). Genes: coaX (DV711_18885, A0A369WA31)
  (R)-pantothenate + ATP = (R)-4'-phosphopantothenate + ADP + H(+) [RHEA:16373]
Step 3 of 5: phosphopantothenoylcysteine decarboxylase (EC 4.1.1.36); phosphopantothenate--cysteine ligase (CTP) (EC 6.3.2.5). Genes: coaBC (DV711_16310, A0A369WD95)
  N-[(R)-4-phosphopantothenoyl]-L-cysteine + H(+) = (R)-4'-phosphopantetheine + CO2 [RHEA:16793]
  (R)-4'-phosphopantothenate + L-cysteine + CTP = N-[(R)-4-phosphopantothenoyl]-L-cysteine + CMP + diphosphate + H(+) [RHEA:19397]
Step 4 of 5: pantetheine-phosphate adenylyltransferase (EC 2.7.7.3). Genes: coaD (DV711_15900, A0A369WEF6)
  (R)-4'-phosphopantetheine + ATP + H(+) = 3'-dephospho-CoA + diphosphate [RHEA:19801]
Step 5 of 5: dephospho-CoA kinase (EC 2.7.1.24). Genes: coaE (DV711_09530, A0A369WNK7)
  3'-dephospho-CoA + ATP = ADP + CoA + H(+) [RHEA:18245]
